A KEGG organism pathway
Organism: Trabulsiella odontotermitis (Prokaryotes > Bacteria > Enterobacteria > Trabulsiella)
The steps and any description are KEGG's general ones. This genome's genes are matched to them by orthology.

Reactions:
* 3-[(3aS,4S,5R,7aS)-5-Hydroxy-7a-methyl-1-oxooctahydro-1H-inden-4-yl]-3-oxopropanoyl-CoA => Acetyl-CoA + (3aS,4S,5R,7aS)-5-Hydroxy-7a-methyl-1-oxooctahydro-1H-indene-4-carboxyl-CoA. 3-[(3aS,4S,5R,7aS)-5-Hydroxy-7a-methyl-1-oxooctahydro-1H-inden-4-yl]-3-oxopropanoyl-CoA + CoA <=> (3aS,4S,5R,7aS)-5-Hydroxy-7a-methyl-1-oxooctahydro-1H-indene-4-carboxyl-CoA + Acetyl-CoA (R13479, EC 2.3.1.16). Catalysed by acetyl-CoA acyltransferase: fadI (QMG90_07280), fadA (QMG90_20895).
* 9-Carboxy-6-methyl-3,7-dioxononanoyl-CoA => Acetyl-CoA + 7-Carboxy-4-methyl-5-oxoheptanoyl-CoA. 9-Carboxy-6-methyl-3,7-dioxononanoyl-CoA + CoA <=> 7-Carboxy-4-methyl-5-oxoheptanoyl-CoA + Acetyl-CoA (R13483, EC 2.3.1.16). Catalysed by acetyl-CoA acyltransferase: fadI, fadA.
* 3,24-Dioxocholest-4-en-26-oyl-CoA => Propanoyl-CoA + 3-Oxochol-4-en-24-oyl-CoA. 3,24-Dioxocholest-4-en-26-oyl-CoA + CoA <=> 3-Oxochol-4-en-24-oyl-CoA + Propanoyl-CoA (R13467, EC 2.3.1.16). Catalysed by acetyl-CoA acyltransferase: fadI, fadA.
* 3,22-Dioxochol-4-en-24-oyl-CoA => Acetyl-CoA + 3-Oxopregnene-20-carboxyl-CoA. 3,22-Dioxochol-4-en-24-oyl-CoA + CoA <=> 3-Oxopregnene-20-carboxyl-CoA + Acetyl-CoA (R13471, EC 2.3.1.16). Catalysed by acetyl-CoA acyltransferase: fadI, fadA.

This pathway is Steroid degradation - Trabulsiella odontotermitis.
KEGG pathway toe00984
Class: Metabolism > Xenobiotics biodegradation and metabolism
